# A6IY38
Organism: Rattus norvegicus (translated from human by orthology)
Identifier: A6IY38

Regulation collected from pathway and interaction resources:
- Binding partners, no direction known: Snrpa [HPRD, HuRI, IntAct; PMID 16189514, 22365833, 32296183]